Urea degradation in Nocardia mangyaensis

Class: Nitrogen metabolism. Proteins placed by automatic annotation (unreviewed entries).

Sub-pathway: CO(2) and NH(3) from urea (urease route)
Step 1 of 1: urease (EC 3.5.1.5). Genes: ureA (BOX37_10995, A0A1J0VQR6), ureB (BOX37_11000, A0A1J0VQT5), ureC (BOX37_11005, A0A1J0VQU4)
  urea + 2 H2O + H(+) = hydrogencarbonate + 2 NH4(+) [RHEA:20557]
